Protein lipoylation via endogenous pathway in Cutibacterium avidum ATCC 25577

Class: Protein modification. Proteins placed by automatic annotation (unreviewed entries).

Sub-pathway: protein N(6)-(lipoyl)lysine from octanoyl-[acyl-carrier-protein]
Step 1 of 2: lipoyl(octanoyl) transferase (EC 2.3.1.181). Genes: lipB (HMPREF9153_2220, G4CYL9)
  octanoyl-[ACP] + L-lysyl-[protein] = N(6)-octanoyl-L-lysyl-[protein] + holo-[ACP] + H(+) [RHEA:17665]
Step 2 of 2: lipoyl synthase (EC 2.8.1.8). Genes: lipA (HMPREF9153_2223, G4CYM2)
  [[Fe-S] cluster scaffold protein carrying a second [4Fe-4S](2+) cluster] + N(6)-octanoyl-L-lysyl-[protein] + 2 oxidized [2Fe-2S]-[ferredoxin] + 2 S-adenosyl-L-methionine + 4 H(+) = [[Fe-S] cluster scaffold protein] + N(6)-[(R)-dihydrolipoyl]-L-lysyl-[protein] + 4 Fe(3+) + 2 hydrogen sulfide + 2 5'-deoxyadenosine + 2 L-methionine + 2 reduced [2Fe-2S]-[ferredoxin] [RHEA:16585]
